Pathway: Synaptic vesicle cycle - Arvicanthis niloticus (African grass rat)
KEGG pathway anu04721
Organism: Arvicanthis niloticus (African grass rat) (Eukaryotes > Animals > Mammals > Rodents)
The steps and any description are KEGG's general ones. This genome's genes are matched to them by orthology.
Class: Organismal Systems > Nervous system

[Interactions and regulation (reference wiring, genes placed by orthology)]
  Clta/Cltb/Cltc binds Ap2a1 group (Ap2a1, Ap2a2, Ap2b1, Ap2m1, Ap2s1, 117714119 [AP2S1]).
  Rab3a binds Rims1.
  Stxbp1 binds Stx1a group (Stx1a, Stx3, Stx2, Stx1b, 117694990 [STX1B_2_3]).
  Stx1a group binds Snap25.
  Vamp2 binds Stx1a group.
  Calcium cation binds Syt1.
  Stx1a group binds Vamp2.

[Genes]
  Dnm1 (117703405): dynamin-1 isoform X10 [K01528; EC 3.6.5.5]
  Dnm3 (117716185): dynamin-3 isoform X1 [K01528; EC 3.6.5.5]
  Atp6v1h (117698634): V-type proton ATPase subunit H isoform X1 [K02144]
  Atp6v1h (143438653): V-type H+-transporting ATPase subunit H [K02144]
  117707709: LOW QUALITY PROTEIN: V-type proton ATPase catalytic subunit A-like [K02145; EC 7.1.2.2]
  Atp6v1a (117717713): V-type proton ATPase catalytic subunit A [K02145; EC 7.1.2.2]
  Atp6v0d2 (117698667): V-type proton ATPase subunit d 2 [K02146]
  Atp6v0d1 (117723206): V-type proton ATPase subunit d 1 [K02146]
  Atp6v0d2 (143438494): V-type H+-transporting ATPase subunit d [K02146]
  Atp6v1b1 (117715679): V-type proton ATPase subunit B, kidney isoform [K02147]
  Atp6v1b2 (117721401): V-type proton ATPase subunit B, brain isoform [K02147]
  Atp6v1c2 (117716911): V-type proton ATPase subunit C 2 isoform X1 [K02148]
  Atp6v1c1 (117719104): V-type proton ATPase subunit C 1 [K02148]
  Atp6v1d (117697170): V-type proton ATPase subunit D [K02149]
  Atp6v1d (143437064): V-type H+-transporting ATPase subunit D [K02149]
  Atp6v1e1 (117715308): V-type proton ATPase subunit E 1 [K02150]
  Atp6v1e2 (117717293): V-type proton ATPase subunit E 2 [K02150]
  117709352: V-type proton ATPase subunit F-like [K02151]
  Atp6v1f (117720644): V-type proton ATPase subunit F [K02151]
  Atp6v1g1 (117709546): V-type proton ATPase subunit G 1 [K02152]
  Atp6v1g3 (117716596): V-type proton ATPase subunit G 3 [K02152]
  Atp6v1g2 (117724963): V-type proton ATPase subunit G 2 isoform X1 [K02152]
  Atp6v0e1 (117711905): V-type proton ATPase subunit e 1 [K02153]
  Atp6v0e2 (117720909): V-type proton ATPase subunit e 2 [K02153]
  Atp6v0a2 (117697792): V-type proton ATPase 116 kDa subunit a [K02154]
  Atp6v0a1 (117711166): V-type proton ATPase 116 kDa subunit a isoform X1 [K02154]
  Tcirg1 (117719332): V-type proton ATPase 116 kDa subunit a [K02154]
  Atp6v0a4 (117720582): V-type proton ATPase 116 kDa subunit a isoform X1 [K02154]
  Atp6v0a2 (143437806): V-type H+-transporting ATPase subunit a [K02154]
  Atp6v0c (117710145): V-type proton ATPase 16 kDa proteolipid subunit [K02155]
  Atp6v0b (117709399): V-type proton ATPase 21 kDa proteolipid subunit [K03661]
  Cacna1a (117722924): voltage-dependent P/Q-type calcium channel subunit alpha-1A [K04344]
  Stx1a (143437887): syntaxin-1A [K04560]
  Clta (117708568): clathrin light chain A isoform X1 [K04644]
  Cltb (117714319): clathrin light chain B isoform X1 [K04645]
  Cltc (117710532): clathrin heavy chain 1 isoform X1 [K04646]
  Cacna1b (117710818): voltage-dependent N-type calcium channel subunit alpha-1B isoform X1 [K04849]
  Slc6a1 (117714908): sodium- and chloride-dependent GABA transporter 1 [K05034]
  Slc6a2 (117723165): sodium-dependent noradrenaline transporter [K05035]
  Slc6a3 (117723935): sodium-dependent dopamine transporter [K05036]
  Slc6a4 (117710841): sodium-dependent serotonin transporter [K05037]
  Slc6a9 (117709452): sodium- and chloride-dependent glycine transporter 1 isoform X1 [K05038]
  Slc6a5 (117715052): sodium- and chloride-dependent glycine transporter 2 [K05038]
  Slc6a7 (117719603): sodium-dependent proline transporter [K05040]
  Slc6a11 (117715306): sodium- and chloride-dependent GABA transporter 3 [K05044]
  Slc6a12 (117715083): sodium- and chloride-dependent betaine transporter isoform X2 [K05045]
  Slc6a13 (117715296): sodium- and chloride-dependent GABA transporter 2 isoform X1 [K05046]
  Slc1a1 (117706224): excitatory amino acid transporter 3 [K05612]
  Slc1a2 (117703041): excitatory amino acid transporter 2 isoform X3 [K05613]
  Slc1a3 (117723836): excitatory amino acid transporter 1 isoform X1 [K05614]
  Slc1a6 (117696087): excitatory amino acid transporter 4 [K05617]
  Slc1a6 (143435911): excitatory amino acid transporter 4 isoform X1 [K05617]
  Slc1a7 (117709495): excitatory amino acid transporter 5 isoform X1 [K05618]
  Nsf (117710522): vesicle-fusing ATPase [K06027; EC 3.6.4.6]
  Rab3a (117721710): ras-related protein Rab-3A [K07882]
  Slc18a2 (117703350): synaptic vesicular amine transporter [K08155]
  Slc18a1 (117721881): chromaffin granule amine transporter [K08155]
  117694990: syntaxin-3-like [K08486]
  Stx3 (117696832): syntaxin-3 isoform X1 [K08486]
  Stx2 (117698202): syntaxin 1B/2/3 [K08486]
  Stx1b (117719321): syntaxin-1B [K08486]
  Stx2 (143437829): syntaxin-2 isoform X1 [K08486]
  Ap2a1 (117707020): AP-2 complex subunit alpha-1 isoform X2 [K11824]
  Ap2a2 (117708891): AP-2 complex subunit alpha-2 isoform X1 [K11824]
  Ap2b1 (117711451): AP-2 complex subunit beta isoform X1 [K11825]
  Ap2m1 (117718191): AP-2 complex subunit mu [K11826]
  117714119: AP-2 complex subunit sigma-like isoform X1 [K11827]
  Ap2s1 (143440482): AP-2 complex subunit sigma [K11827]
  Slc17a7 (117710935): vesicular glutamate transporter 1 isoform X1 [K12302]
  Slc17a6 (117722155): vesicular glutamate transporter 2 [K12302]
  Slc17a8 (143436063): vesicular glutamate transporter 3 [K12302]
  Vamp2 (117711478): vesicle-associated membrane protein 2 [K13504]
  Slc18a3 (117706057): vesicular acetylcholine transporter [K14636]
  Slc32a1 (117704216): vesicular inhibitory amino acid transporter [K15015]
  Syt1 (143436166): synaptotagmin-1 isoform X1 [K15290]
  Rims1 (117722176): regulating synaptic membrane exocytosis protein 1 isoform X45 [K15291]
  Stxbp1 (117703582): syntaxin-binding protein 1 isoform X1 [K15292]
  Unc13b (117709574): protein unc-13 homolog B isoform X8 [K15293]
  Unc13c (117712612): protein unc-13 homolog C isoform X1 [K15293]
  Unc13a (117721358): protein unc-13 homolog A isoform X1 [K15293]
  Cplx1 (117712327): complexin-1 [K15294]
  Cplx2 (117713828): complexin-2 [K15294]
  Cplx3 (117698982): complexin-3/4 [K15295]
  Cplx4 (117719572): complexin-4 [K15295]
  Cplx3 (143439349): complexin-3 [K15295]
  Napa (117700446): alpha-soluble NSF attachment protein [K15296]
  Napa (143440468): alpha-soluble NSF attachment protein isoform X1 [K15296]
  Snap25 (117703117): synaptosomal-associated protein 25 isoform X1 [K18211]
  Dnm2 (117713695): dynamin-2 isoform X1 [K23484; EC 3.6.5.5]
